Organism: Solanum lycopersicum
Source: MapMan bin assignment (PLAZA 5.0)

Genes assigned to this bin (1):
- LOC101259399 (protein NAP1)

MapMan bin: Cytoskeleton organisation > microfilament network > actin polymerisation > SCAR/WAVE ARP2/3-activating complex > component NAP1
Identifier: 20.2.2.2.2
Parent bin: Cytoskeleton organisation > microfilament network > actin polymerisation > SCAR/WAVE ARP2/3-activating complex
